A KEGG organism pathway
Organism: Nocardia farcinica IFM 10152 (Prokaryotes > Bacteria > Actinomycetota > Nocardia)
The steps and any description are KEGG's general ones. This genome's genes are matched to them by orthology.

Reaction sequence 1:
1) Decaprenol phosphate + UDP-N-acetyl-D-glucosamine => GlcNAc-pyrophosphoryldecaprenol. UDP-N-acetyl-D-glucosamine + Decaprenol phosphate <=> UMP + GlcNAc-pyrophosphoryldecaprenol (R12075, EC 2.7.8.35). Catalysed by UDP-GlcNAc:undecaprenyl-phosphate/decaprenyl-phosphate GlcNAc-1-phosphate transferase: rfe (NFA_10570).
2) GlcNAc-pyrophosphoryldecaprenol + dTDP-L-rhamnose => Rhamnosyl-N-acetyl-glucosaminyl-decaprenyl diphosphate. dTDP-L-rhamnose + GlcNAc-pyrophosphoryldecaprenol <=> dTDP + Rhamnosyl-N-acetyl-glucosaminyl-decaprenyl diphosphate (R12077, EC 2.4.1.289). Catalysed by N-acetylglucosaminyl-diphospho-decaprenol L-rhamnosyltransferase: NFA_23840, NFA_46370.
3) Rhamnosyl-N-acetyl-glucosaminyl-decaprenyl diphosphate + UDP-alpha-D-galactofuranose => Glycolipid 3. UDP-alpha-D-galactofuranose + Rhamnosyl-N-acetyl-glucosaminyl-decaprenyl diphosphate <=> UDP + Glycolipid 3 (R12078, EC 2.4.1.287). Catalysed by rhamnopyranosyl-N-acetylglucosaminyl-diphospho-decaprenol beta-1,3/1,4-galactofuranosyltransferase: NFA_2170.
4) Glycolipid 3 => Glycolipid 4. UDP-alpha-D-galactofuranose + Glycolipid 3 <=> UDP + Glycolipid 4 (R12079, EC 2.4.1.287). Catalysed by rhamnopyranosyl-N-acetylglucosaminyl-diphospho-decaprenol beta-1,3/1,4-galactofuranosyltransferase: NFA_2170.
5) Glycolipid 4 => Glycolipid 5. UDP-alpha-D-galactofuranose + Glycolipid 4 <=> UDP + Glycolipid 5 (R12080, EC 2.4.1.288). Catalysed by galactofuranosylgalactofuranosylrhamnosyl-N-acetylglucosaminyl-diphospho-decaprenol beta-1,5/1,6-galactofuranosyltransferase: glfT (NFA_1770), NFA_2140.

Further reactions:
* AGP + Trehalose monomycolate => mAGP. Trehalose monomycolate + AGP <=> alpha,alpha-Trehalose + mAGP (R13278, EC 2.3.1.-). Catalysed by diacylglycerol O-acyltransferase / trehalose O-mycolyltransferase / mycolyltransferase Ag85: fbpA (NFA_1810), fbpB (NFA_1820), fbpC (NFA_1830), NFA_23770, NFA_25110, NFA_30260, NFA_32420, NFA_38260, NFA_45560, NFA_7210.

Other genes on the map:
* aftA (NFA_1950): putative arabinofuranosyltransferase [K13686; EC 2.4.2.46]
* aftB (NFA_1800): putative terminal arabinosyltransferase [K13687; EC 2.4.2.-]
* NFA_37340: hypothetical protein [K16647; EC 2.4.2.47]
* NFA_1920: putative arabinosyltransferase [K11386; EC 2.4.2.-]
* NFA_54700: putative membrane protein [K16648; EC 2.4.2.-]
* NFA_46390: putative transcriptional regulator [K27775]

This pathway is Arabinogalactan biosynthesis - Mycobacterium - Nocardia farcinica IFM 10152.
KEGG pathway nfa00572
Class: Metabolism > Glycan biosynthesis and metabolism

Modules complete in this genome:
* Galactofuranan biosynthesis, decaprenyl phosphate + UDP-GlcNAc (+ dTDP-Rha/UDP-Galf) => GL-5 (M00888)
